Organism: Iodobacter ciconiae. Proteins placed by automatic annotation (unreviewed entries).

Sub-pathway: 7,8-dihydroneopterin triphosphate from GTP
Step 1 of 1: GTP cyclohydrolase I (EC 3.5.4.16). Genes: folE2 (EJO50_16575, A0A3S8ZWU8)
  GTP + H2O = 7,8-dihydroneopterin 3'-triphosphate + formate + H(+) [RHEA:17473]

Pathway: 7,8-dihydroneopterin triphosphate biosynthesis (cofactor biosynthesis) in Iodobacter ciconiae.
